Organism: Helianthus annuus
Source: MapMan bin assignment (PLAZA 5.0)

Genes assigned to this bin (3):
- HanXRQChr07g0194661
- HanXRQChr08g0217971
- HanXRQChr09g0269591

MapMan bin: Amino acid metabolism > biosynthesis > pyruvate family > pyruvate-derived amino acids > acetolactate synthase complex > regulatory subunit
Identifier: 4.1.3.2.1.2
Parent bin: Amino acid metabolism > biosynthesis > pyruvate family > pyruvate-derived amino acids > acetolactate synthase complex
